Vesicle trafficking > Golgi-ER retrograde trafficking > vesicle tethering > COG tethering complex > component COG7
Triticum turgidum, MapMan bin assignment (PLAZA 5.0)

Identifier: 22.2.3.1.7
Parent bin: Vesicle trafficking > Golgi-ER retrograde trafficking > vesicle tethering > COG tethering complex

Genes assigned to this bin (2):
- TRITD7Av1G249860
- TRITD7Bv1G198290
